A KEGG organism pathway
Organism: Methylibium petroleiphilum (Prokaryotes > Bacteria > Betaproteobacteria > Methylibium)
Genes are placed on KEGG's reference pathway by orthology. The organism may not use every step.

Reaction sequence 1:
(1) L-Serine => O-Acetyl-L-serine. L-Serine + Acetyl-CoA <=> O-Acetyl-L-serine + CoA (R00586, EC 2.3.1.30). Catalysed by serine O-acetyltransferase: Mpe_A2839, Mpe_A0026.
(2) O-Acetyl-L-serine + Hydrogen sulfide => L-Cysteine. O-Acetyl-L-serine + Hydrogen sulfide <=> L-Cysteine + Acetate (R00897, EC 2.5.1.47). Catalysed by cysteine synthase: Mpe_A0450.

Reaction sequence 2 (genes listed for only part of it):
(1) Sulfate <=> Adenylyl sulfate. ATP + Sulfate <=> Diphosphate + Adenylyl sulfate (R00529, EC 2.7.7.4). Catalysed by sulfate adenylyltransferase subunit 1: Mpe_A1499; sulfate adenylyltransferase subunit 2: Mpe_A1500.
(2) Adenylyl sulfate => 3'-Phosphoadenylyl sulfate. Reaction R00509. No gene is listed for this step.
(3) 3'-Phosphoadenylyl sulfate => Sulfite. Thioredoxin + 3'-Phosphoadenylyl sulfate <=> Thioredoxin disulfide + Sulfite + Adenosine 3',5'-bisphosphate (R02021, EC 1.8.4.8). Catalysed by phosphoadenosine phosphosulfate reductase: Mpe_A1501.
(4) Sulfite <=> Hydrogen sulfide. Hydrogen sulfide + 3 NADP+ + 3 H2O <=> Sulfite + 3 NADPH + 3 H+ (R00858, EC 1.8.1.2). Catalysed by sulfite reductase (NADPH) flavoprotein alpha-component: Mpe_A3726; sulfite reductase (NADPH) hemoprotein beta-component: Mpe_A1503.

Reaction sequence 3 (genes listed for only part of it):
(1) S,S-Dimethyl-beta-propiothetin => 3-(Methylthio)propanoate. Reaction R10333. No gene is listed for this step.
(2) 3-(Methylthio)propanoate => 3-(Methylthio)propanoyl-CoA. ATP + 3-(Methylthio)propanoate + CoA <=> AMP + Diphosphate + 3-(Methylthio)propanoyl-CoA (R10820, EC 6.2.1.44). Catalysed by 3-(methylthio)propionyl---CoA ligase: Mpe_A1435, Mpe_A1769.
(3) 3-(Methylthio)propanoyl-CoA => 3-(Methylthio)acryloyl-CoA. 3-(Methylthio)propanoyl-CoA + Acceptor <=> 3-(Methylthio)acryloyl-CoA + Reduced acceptor (R11130, EC 1.3.99.41). Catalysed by 3-(methylsulfanyl)propanoyl-CoA dehydrogenase: Mpe_A1298, Mpe_A0419.
(4) 3-(Methylthio)acryloyl-CoA => Methanethiol + Acetaldehyde. Reaction R10936. No gene is listed for this step.

Further reactions:
- Thiosulfate => Sulfate. Thiosulfate + 5 H2O + 8 Ferricytochrome c <=> 2 Sulfate + 8 Ferrocytochrome c + 10 H+ (R10151). Catalysed by L-cysteine S-thiosulfotransferase: Mpe_A2434; L-cysteine S-thiosulfotransferase: Mpe_A2433; S-sulfosulfanyl-L-cysteine sulfohydrolase: Mpe_A2432; sulfane dehydrogenase subunit SoxC: Mpe_A0911, Mpe_A2086, Mpe_A2438; sulfur-oxidizing protein SoxY: Mpe_A2085, Mpe_A2436, Mpe_A0471, Mpe_A1474, Mpe_A2188; sulfur-oxidizing protein SoxZ: Mpe_A2435; S-disulfanyl-L-cysteine oxidoreductase SoxD: Mpe_A2087, Mpe_A2437, Mpe_A0912.
- Hydrogen sulfide => Sulfur. Hydrogen sulfide + 2 Ferricytochrome c <=> Sulfur + 2 Ferrocytochrome c + 2 H+ (R09499, EC 1.8.2.3). Catalysed by sulfide dehydrogenase [flavocytochrome c] flavoprotein chain: Mpe_A2429, Mpe_A1475; cytochrome subunit of sulfide dehydrogenase: Mpe_A2428, Mpe_A1476.
- O-Succinyl-L-homoserine + Hydrogen sulfide => Succinate + L-Homocysteine. O-Succinyl-L-homoserine + Hydrogen sulfide <=> L-Homocysteine + Succinate (R01288, EC 2.5.1.-). Catalysed by O-succinylhomoserine sulfhydrylase: Mpe_A2150.
- Sulfite => Sulfate. Sulfite + Quinone + H2O <=> Sulfate + Hydroquinone (R11487, EC 1.8.5.6). Catalysed by sulfite dehydrogenase (quinone) subunit SoeA: Mpe_A0860; sulfite dehydrogenase (quinone) subunit SoeB: Mpe_A0859; sulfite dehydrogenase (quinone) subunit SoeC: Mpe_A0858.
- Thiosulfate => Sulfite. Thiosulfate + Cyanide ion <=> Sulfite + Thiocyanate (R01931, EC 2.8.1.1). Catalysed by thiosulfate/3-mercaptopyruvate sulfurtransferase: Mpe_A2636.
- L-Homoserine => O-Succinyl-L-homoserine. Succinyl-CoA + L-Homoserine <=> CoA + O-Succinyl-L-homoserine (R01777, EC 2.3.1.46). Catalysed by homoserine O-acetyltransferase/O-succinyltransferase: Mpe_A3584, Mpe_A0896, Mpe_B0611.
- Alkanesulfonate => Sulfite. Alkanesulfonate + Reduced FMN + Oxygen <=> Aldehyde + FMN + Sulfite + H2O (R07210, EC 1.14.14.5). Catalysed by FMN reductase: Mpe_A2148; alkanesulfonate monooxygenase: ssuD (Mpe_A0115).
- Methanesulfonic acid => Sulfite. Methanesulfonic acid + NADH + H+ + Oxygen <=> Formaldehyde + NAD+ + Sulfite + H2O (R09513, EC 1.14.13.111). Catalysed by toluene monooxygenase system ferredoxin subunit: tbuB (Mpe_A0816), tbuB (Mpe_A2541), msmC (Mpe_A0922); toluene monooxygenase electron transfer component: tbuC (Mpe_A0819), msmD (Mpe_A0921); methanesulfonate monooxygenase subunit alpha: msmS2 (Mpe_A0919); methanesulfonate monooxygenase subunit beta: msmB (Mpe_A0920).
- Methanesulfonic acid => Sulfite. Methanesulfonic acid + Reduced FMN + Oxygen <=> FMN + Sulfite + H2O + Formaldehyde (R10206, EC 1.14.14.34, 1.14.14.5). Catalysed by FMN reductase: Mpe_A2148; alkanesulfonate monooxygenase: ssuD.

Other genes on the map:
- cysP (Mpe_A0123): thiosulfate binding protein [K02048]
- cysP (Mpe_A0122): thiosulfate binding protein [K23163]
- cysUT (Mpe_A0124): ABC type transporter [K02046]
- cysW (Mpe_A0125): ABC type transporter [K02047]
- cysA (Mpe_A0126): ABC type ATPase [K02045; EC 7.3.2.3]
- ssuA (Mpe_A0114): sulfonate binding protein [K15553]
- ssuA (Mpe_A0113): sulfonate binding protein [K15553]
- Mpe_A0923: ABC-type nitrate/sulfonate/bicarbonate transport systems periplasmic component-like protein [K15553]
- ssuC (Mpe_A0116): membrane protein [K15554]
- Mpe_A0924: ABC transporter permease protein [K15554]
- Mpe_A0926: nitrate ABC transporter, permease protein, putative [K15554]
- ssuB (Mpe_A0117): ATPase [K15555; EC 7.6.2.14]
- Mpe_A0927: ABC-type nitrate/sulfonate/bicarbonate transport system ATPase component-like protein [K15555; EC 7.6.2.14]
- Mpe_A0925: ABC transporter ATP-binding protein [K15555; EC 7.6.2.14]

The pathway described above: Sulfur metabolism - Methylibium petroleiphilum
KEGG pathway mpt00920
Class: Metabolism > Energy metabolism

Sulfur is an essential element for life and the metabolism of organic sulfur compounds plays an important role in the global sulfur cycle. Sulfur occurs in various oxidation states ranging from +6 in sulfate to -2 in sulfide (H2S). Sulfate reduction can occur in both an energy consuming assimilatory pathway and an energy producing dissimilatory pathway. The assimilatory pathway, which is found in a wide range of organisms, produces reduced sulfur compounds for the biosynthesis of S-containing amino acids and does not lead to direct excretion of sulfide. In the dissimilatory pathway, which is restricted to obligatory anaerobic bacterial and archaeal lineages, sulfate (or sulfur) is the terminal electron acceptor of the respiratory chain producing large quantities of inorganic sulfide. Both pathways start from the activation of sulfate by reaction with ATP to form adenylyl sulfate (APS). In the assimilatory pathway APS is converted to 3'-phosphoadenylyl sulfate (PAPS) and then reduced to sulfite, and sulfite is further reduced to sulfide by the assimilatory sulfite reductase. In the dissimilatory pathway APS is directly reduced to sulfite, and sulfite is further reduced to sulfide by the dissimilatory sulfite reductase. The capacity for oxidation of sulfur is quite widespread among bacteria and archaea, comprising phototrophs and chemolithoautotrophs. The SOX (sulfur-oxidation) system is a well-known sulfur oxidation pathway and is found in both photosynthetic and non-photosynthetic sulfur-oxidizing bacteria. Green sulfur bacteria and purple sulfur bacteria carry out anoxygenic photosynthesis with reduced sulfur compounds such as sulfide and elemental sulfur, as well as thiosulfate (in some species with the SOX system), as the electron donor for photoautotrophic growth. In some chemolithoautotrophic sulfur oxidizers (such as Thiobacillus denitrificans), it has been suggested that dissimilatory sulfur reduction enzymes operate in the reverse direction, forming a sulfur oxidation pathway from sulfite to APS and then to sulfate.

Modules complete in this genome:
- Cysteine biosynthesis, serine => cysteine (M00021)
- Sulfur oxidation, SOX system, thiosulfate => sulfate (M00595)
- Sulfide oxidation, sulfide => sulfur (M00985)
